Regulated Necrosis

Organism: Sus scrofa
Source: Reactome R-SSC-5218859; GO: programmed necrotic cell death (GO:0097300)

Inferred computationally, by protein orthology, from the curated human pathway; names of forms and residue numbers follow that pathway's proteins.

References, PMID: 24563506, 32244433, 24452471, 17431418, 15711936, 23770045

Parent pathway: Programmed Cell Death
Contains the pathways:
- Pyroptosis
- RIPK1-mediated regulated necrosis

Participating genes (sub-pathways included) (59): A0A286ZQJ2, A0A287AFR7, A0A4X1TZ73, A0A8W4FDZ8, A0A8W4FGL8, BAK1, BAX, BIRC2, CASP1, CASP3, CASP8, CDC37, CHMP2A, CHMP2B, CHMP3, CHMP4A, CHMP4B, CHMP4C, CHMP6, CHMP7, CYCS, ELANE, F1RHI4, FADD, FAS, FASLG, FLOT1, FLOT2, GSDMD, GSDME, GZMB, HMGB1, HSP90AA1, I3LCB9, IL18, IL1A, IL1B, ITCH, LOC100519295, LOC100522842, LOC100522887, LOC100621347, LOC110255300, LOC110258578, MLKL, PDCD6IP, PELI1, PIAP, RIPK1, RIPK3, RPS27A, SDCBP, STUB1, TRADD, TRAF2, UBA52, UBC, UBE2L3, XIAP